L-cysteine biosynthesis in Fervidicola ferrireducens

Class: Amino-acid biosynthesis. Proteins placed by automatic annotation (unreviewed entries).

Sub-pathway: L-cysteine from L-serine
Step 1 of 2: serine O-acetyltransferase (EC 2.3.1.30). Genes: cysE (AN618_20530, A0A140L3J9)
  L-serine + acetyl-CoA = O-acetyl-L-serine + CoA [RHEA:24560]
Step 2 of 2: cysteine synthase (EC 2.5.1.47). Genes: mccA (AN618_11460, A0A140LA43), cysK (AN618_11620, A0A140LA59)
  O-acetyl-L-serine + hydrogen sulfide = L-cysteine + acetate [RHEA:14829]
